Glycolate biosynthesis in Novilysobacter ciconiae

Class: Organic acid metabolism. Proteins placed by automatic annotation (unreviewed entries).

Sub-pathway: glycolate from 2-phosphoglycolate
Step 1 of 1: phosphoglycolate phosphatase (EC 3.1.3.18). Genes: INQ41_05230 (A0A7S6UHM2)
  2-phosphoglycolate + H2O = glycolate + phosphate [RHEA:14369]
